# Riboflavin metabolism - Alloalcanivorax xenomutans
KEGG pathway axe00740
Organism: Alloalcanivorax xenomutans (Prokaryotes > Bacteria > other Gammaproteobacteria > Alloalcanivorax)
The steps and any description are KEGG's general ones. This genome's genes are matched to them by orthology.
Class: Metabolism > Metabolism of cofactors and vitamins

Riboflavin biosynthesis, plants and bacteria, GTP => riboflavin/FMN/FAD (module M00125, complete in this genome):
1) GTP => 2,5-Diamino-6-(5-phospho-D-ribosylamino)pyrimidin-4(3H)-one. GTP + 4 H2O <=> Formate + 2,5-Diamino-6-(5-phospho-D-ribosylamino)pyrimidin-4(3H)-one + 2 Orthophosphate (R00425, EC 3.5.4.25). Catalysed by 3,4-dihydroxy 2-butanone 4-phosphate synthase / GTP cyclohydrolase II: P40_04055.
2) 2,5-Diamino-6-(5-phospho-D-ribosylamino)pyrimidin-4(3H)-one => 5-Amino-6-(5'-phosphoribosylamino)uracil. 2,5-Diamino-6-(5-phospho-D-ribosylamino)pyrimidin-4(3H)-one + H2O <=> 5-Amino-6-(5'-phosphoribosylamino)uracil + Ammonia (R03459, EC 3.5.4.26). Catalysed by diaminohydroxyphosphoribosylaminopyrimidine deaminase / 5-amino-6-(5-phosphoribosylamino)uracil reductase: P40_03840.
3) 5-Amino-6-(5'-phosphoribosylamino)uracil => 5-Amino-6-(5'-phospho-D-ribitylamino)uracil. 5-Amino-6-(5'-phospho-D-ribitylamino)uracil + NADP+ <=> 5-Amino-6-(5'-phosphoribosylamino)uracil + NADPH + H+ (R03458, EC 1.1.1.193). Catalysed by diaminohydroxyphosphoribosylaminopyrimidine deaminase / 5-amino-6-(5-phosphoribosylamino)uracil reductase: P40_03840.
4) 5-Amino-6-(5'-phospho-D-ribitylamino)uracil => 5-Amino-6-(1-D-ribitylamino)uracil. 5-Amino-6-(5'-phospho-D-ribitylamino)uracil + H2O <=> 5-Amino-6-(1-D-ribitylamino)uracil + Orthophosphate (R07280, EC 3.1.3.104). Catalysed by FMN hydrolase / 5-amino-6-(5-phospho-D-ribitylamino)uracil phosphatase: P40_19580.
5) New starting compound: D-Ribulose 5-phosphate => L-3,4-Dihydroxybutan-2-one 4-phosphate. D-Ribulose 5-phosphate <=> L-3,4-Dihydroxybutan-2-one 4-phosphate + Formate (R07281, EC 4.1.99.12). Catalysed by 3,4-dihydroxy 2-butanone 4-phosphate synthase / GTP cyclohydrolase II: P40_04055.
6) 5-Amino-6-(1-D-ribitylamino)uracil + L-3,4-Dihydroxybutan-2-one 4-phosphate => 6,7-Dimethyl-8-(D-ribityl)lumazine. 5-Amino-6-(1-D-ribitylamino)uracil + L-3,4-Dihydroxybutan-2-one 4-phosphate <=> 6,7-Dimethyl-8-(D-ribityl)lumazine + 2 H2O + Orthophosphate (R04457, EC 2.5.1.78). Catalysed by 6,7-dimethyl-8-ribityllumazine synthase: P40_03540, ribH (P40_04060).
7) 6,7-Dimethyl-8-(D-ribityl)lumazine => Riboflavin. 2 6,7-Dimethyl-8-(D-ribityl)lumazine <=> Riboflavin + 5-Amino-6-(1-D-ribitylamino)uracil (R00066, EC 2.5.1.9). Catalysed by riboflavin synthase: P40_04050.
8) Riboflavin => FMN. ATP + Riboflavin <=> ADP + FMN (R00549, EC 2.7.1.26). Catalysed by riboflavin kinase / FMN adenylyltransferase: P40_17920.
9) FMN => FAD. ATP + FMN <=> Diphosphate + FAD (R00161, EC 2.7.7.2). Catalysed by riboflavin kinase / FMN adenylyltransferase: P40_17920.

Further reactions:
  FMN => Riboflavin. FMN + H2O <=> Riboflavin + Orthophosphate (R00548, EC 3.1.3.102). Catalysed by FMN hydrolase / 5-amino-6-(5-phospho-D-ribitylamino)uracil phosphatase: P40_19580.
  Dimethylallyl phosphate + Reduced FMN => Prenylated FMNH2. Dimethylallyl phosphate + Reduced FMN <=> Prenylated FMNH2 + Orthophosphate (R11225, EC 2.5.1.129). Catalysed by flavin prenyltransferase: P40_05010.
  Dimethylallyl diphosphate => Dimethylallyl phosphate. Dimethylallyl diphosphate + H2O <=> Dimethylallyl phosphate + Orthophosphate (R12896, EC 3.6.1.-). Catalysed by ADP-ribose diphosphatase: nudF (P40_03095).

Modules complete in this genome:
  Riboflavin biosynthesis, plants and bacteria, GTP => riboflavin/FMN/FAD (M00125)
